Path2Models BMID000000140914: Glucosinolate biosynthesis
Organism: Xanthomonas albilineans (strain GPE PC73 / CFBP 7063)
3 reactions and 4 genes.
The model assigns no subsystems; reactions are grouped by the KEGG pathway of their KEGG reaction, so a group may be only a fragment of its pathway. Arrows are two-way because the pipeline did not curate directions.

- 3-methyl-2-oxobutanoate + L-glutamate ⇌ L-valine zwitterion + 2-oxoglutarate in the intracellular. L-Valine:2-oxoglutarate aminotransferase (EC 2.6.1.42, 2.6.1.6), encoded by XALc_0476 or XALc_0871 or XALc_2523 or MetaCyc_GJN1_475_MONOMER.
- 2-oxoglutarate + L-isoleucine zwitterion ⇌ (S)-3-methyl-2-oxovalerate + L-glutamate in the intracellular. L-Isoleucine:2-oxoglutarate aminotransferase (EC 2.6.1.42, 2.6.1.67), encoded by XALc_0476 or XALc_2523 or MetaCyc_GJN1_475_MONOMER.
- 4-methyl-2-oxopentanoate + L-glutamate ⇌ L-leucine zwitterion + 2-oxoglutarate in the intracellular. L-Leucine:2-oxoglutarate aminotransferase (EC 2.6.1.42, 2.6.1.6, 2.6.1.67), encoded by XALc_0476 or XALc_2523 or MetaCyc_GJN1_475_MONOMER.